UMP biosynthesis via de novo pathway in Grimontia celer

Class: Pyrimidine metabolism. Proteins placed by automatic annotation (unreviewed entries).

Sub-pathway: (S)-dihydroorotate from bicarbonate
Step 1 of 3: carbamoyl-phosphate synthase (glutamine-hydrolyzing) (EC 6.3.5.5); glutaminase (EC 3.5.1.2). Genes: carA (GCE9029_04618, A0A128FES5)
  hydrogencarbonate + L-glutamine + 2 ATP + H2O = carbamoyl phosphate + L-glutamate + 2 ADP + phosphate + 2 H(+) [RHEA:18633]
  L-glutamine + H2O = L-glutamate + NH4(+) [RHEA:15889]
Step 1 of 3: carbamoyl-phosphate synthase (glutamine-hydrolyzing) (EC 6.3.5.5); carbamoyl-phosphate synthase (ammonia) (EC 6.3.4.16). Genes: carB (GCE9029_04619, A0A128FDD5)
  hydrogencarbonate + L-glutamine + 2 ATP + H2O = carbamoyl phosphate + L-glutamate + 2 ADP + phosphate + 2 H(+) [RHEA:18633]
  hydrogencarbonate + NH4(+) + 2 ATP = carbamoyl phosphate + 2 ADP + phosphate + 2 H(+) [RHEA:18029]
Step 2 of 3: aspartate carbamoyltransferase (EC 2.1.3.2). Genes: pyrB (GCE9029_04082, A0A128FC54)
  carbamoyl phosphate + L-aspartate = N-carbamoyl-L-aspartate + phosphate + H(+) [RHEA:20013]
Step 3 of 3: dihydroorotase (EC 3.5.2.3). Genes: pyrC_1 (GCE9029_00836, A0A128EV28)
  (S)-dihydroorotate + H2O = N-carbamoyl-L-aspartate + H(+) [RHEA:24296]

Sub-pathway: orotate from (S)-dihydroorotate (quinone route)
Step 1 of 1: dihydroorotate dehydrogenase (quinone) (EC 1.3.5.2). Genes: pyrD (GCE9029_01055, A0A128EX93)
  (S)-dihydroorotate + a quinone = orotate + a quinol [RHEA:30187]

Sub-pathway: UMP from orotate
Step 1 of 2: orotate phosphoribosyltransferase (EC 2.4.2.10). Genes: pyrE (GCE9029_04398, A0A128FCA5)
  orotidine 5'-phosphate + diphosphate = orotate + 5-phospho-alpha-D-ribose 1-diphosphate [RHEA:10380]
Step 2 of 2: orotidine-5'-phosphate decarboxylase (EC 4.1.1.23). Genes: pyrF (GCE9029_00530, A0A128EUZ1)
  orotidine 5'-phosphate + H(+) = UMP + CO2 [RHEA:11596]
